One subsystem of Gut microbiome atlas model msp_1163, a genome-scale metabolic model of unclassified Ruminococcaceae (metagenomic species pangenome msp_1163): 33 reactions.
The model file names no subsystems; reactions are grouped by the subsystem or pathway that their identifiers have in BiGG, VMH, KEGG or MetaCyc, so a group may be only a fragment of its pathway.

1. ATP phosphohydrolase (protein-secreting), EC 3.6.1.3, 3.6.1.5, 3.6.1.8, 3.6.1.15, 3.6.3.1, 3.6.3.2, 3.6.3.3, 3.6.3.4, 3.6.3.5, 3.6.3.6, 3.6.3.7, 3.6.3.8, 3.6.3.9, 3.6.3.10, 3.6.3.11, 3.6.3.12, 3.6.3.14, 3.6.3.15, 3.6.3.16, 3.6.3.17, 3.6.3.18, 3.6.3.19, 3.6.3.20, 3.6.3.21, 3.6.3.22, 3.6.3.23, 3.6.3.24, 3.6.3.25, 3.6.3.26, 3.6.3.27, 3.6.3.28, 3.6.3.29, 3.6.3.30, 3.6.3.31, 3.6.3.32, 3.6.3.33, 3.6.3.34, 3.6.3.35, 3.6.3.36, 3.6.3.37, 3.6.3.38, 3.6.3.39, 3.6.3.40, 3.6.3.41, 3.6.3.42, 3.6.3.43, 3.6.3.44, 3.6.3.46, 3.6.3.47, 3.6.3.48, 3.6.3.49, 3.6.3.50, 3.6.3.51, 3.6.3.52, 3.6.3.53, 3.6.4.1, 3.6.4.2, 3.6.4.3, 3.6.4.4, 3.6.4.5, 3.6.4.6, 3.6.4.7, 3.6.4.8, 3.6.4.9, 3.6.4.10, 3.6.4.11, 3.6.1.-
   H2O + ATP → ADP + Phosphate + H+  (cytosol)

2. ATP:AMP phosphotransferase, EC 2.7.4.3
   ATP + AMP ⇌ 2 ADP  (cytosol)

3. ATP:GTP 3'-pyrophosphotransferase, EC 2.7.6.5
   ATP + GTP → AMP + Guanosine 5'-triphosphate,3'-diphosphate  (cytosol)

4. GTP:pyruvate O2-phosphotransferase, EC 2.7.1.40
   GDP + Phosphoenolpyruvate → Pyruvate + GTP  (cytosol)

5. 5-Phosphoribosylamine:pyrophosphate phosphoribosyltransferase, EC 2.4.2.14
   H2O + L-Glutamine + PRPP → PPi + L-Glutamate + 5-Phosphoribosylamine  (cytosol)

6. 5-Phospho-D-ribosylamine:glycine ligase (ADP-forming), EC 6.3.4.13
   ATP + Glycine + 5-Phosphoribosylamine → ADP + Phosphate + H+ + GAR  (cytosol)

7. Adenosine ribohydrolase, EC 3.2.2.1, 3.2.2.7, 3.2.2.8
   H2O + Adenosine ⇌ D-Ribose + Adenine  (cytosol)

8. Guanosine ribohydrolase, EC 3.2.2.1, 3.2.2.8
   H2O + Guanosine ⇌ D-Ribose + Guanine  (cytosol)

9. Inosine ribohydrolase, EC 3.2.2.1, 3.2.2.2, 3.2.2.8
   H2O + Inosine ⇌ D-Ribose + HYXN  (cytosol)

10. Xanthosine ribohydrolase, EC 3.2.2.1, 3.2.2.8
   H2O + Xanthosine ⇌ D-Ribose + XAN  (cytosol)

11. XMP:pyrophosphate phosphoribosyltransferase, EC 2.4.2.22, 2.4.2.8
   PRPP + XAN → PPi + XMP  (cytosol)

12. IMP:NAD+ oxidoreductase, EC 1.1.1.205
   H2O + NAD + IMP ⇌ NADH + H+ + XMP  (cytosol)

13. Xanthosine-5'-phosphate:ammonia ligase (AMP-forming), EC 6.3.4.1, 6.3.5.2
   ATP + NH3 + XMP ⇌ PPi + AMP + H+ + GMP  (cytosol)

14. ATP:(d)GMP phosphotransferase, EC 2.7.4.8
   ATP + GMP ⇌ ADP + GDP  (cytosol)

15. Xanthosine-5'-phosphate:L-glutamine amido-ligase (AMP-forming), EC 6.3.5.2
   H2O + ATP + L-Glutamine + XMP → PPi + AMP + L-Glutamate + H+ + GMP  (cytosol)

16. Xanthosine:orthophosphate ribosyltransferase, EC 2.4.2.1
   Phosphate + H+ + Xanthosine ⇌ XAN + Ribose 1-phosphate  (cytosol)

17. Adenosine:orthophosphate ribosyltransferase, EC 2.4.2.1
   Phosphate + H+ + Adenosine ⇌ Adenine + Ribose 1-phosphate  (cytosol)

18. AMP:pyrophosphate phosphoribosyltransferase, EC 2.4.2.7, 2.4.2.8
   PRPP + Adenine → PPi + AMP  (cytosol)

19. Adenine aminohydrolase, EC 3.5.4.2
   H2O + H+ + Adenine → NH3 + HYXN  (cytosol)

20. IMP:pyrophosphate phosphoribosyltransferase, EC 2.4.2.8
   PRPP + HYXN → PPi + IMP  (cytosol)

21. inosine:orthophosphate ribosyltransferase, EC 2.4.2.1, 2.4.2.15
   Phosphate + H+ + Inosine ⇌ HYXN + Ribose 1-phosphate  (cytosol)

22. Deoxyinosine:orthophosphate ribosyltransferase, EC 2.4.2.1, 2.4.2.4
   Phosphate + H+ + Deoxyinosine ⇌ HYXN + deoxyribose-1-phosphate  (cytosol)

23. Deoxyguanosine:orthophosphate ribosyltransferase, EC 2.4.2.1, 2.4.2.4
   Phosphate + H+ + Deoxyguanosine ⇌ Guanine + deoxyribose-1-phosphate  (cytosol)

24. GMP:pyrophosphate phosphoribosyltransferase, EC 2.4.2.7, 2.4.2.8, 2.4.2.22
   PRPP + Guanine → PPi + GMP  (cytosol)

25. guanosine:orthophosphate ribosyltransferase, EC 2.4.2.1, 2.4.2.15
   Phosphate + H+ + Guanosine ⇌ Guanine + Ribose 1-phosphate  (cytosol)

26. Deoxyadenosine:orthophosphate ribosyltransferase, EC 2.4.2.1, 2.4.2.4
   Phosphate + H+ + Deoxyadenosine ⇌ Adenine + deoxyribose-1-phosphate  (cytosol)

27. Adenosine aminohydrolase, EC 3.5.4.4
   H2O + H+ + Adenosine → NH3 + Inosine  (cytosol)

28. dGTP triphosphohydrolase, EC 3.1.5.1
   H+ + Deoxyguanosine + Triphosphate → H2O + dGTP  (cytosol)

29. Deoxyadenosine aminohydrolase, EC 3.5.4.4
   H2O + H+ + Deoxyadenosine → NH3 + Deoxyinosine  (cytosol)

30. 1-(5'-Phosphoribosyl)-5-amino-4-imidazolecarboxamide:pyrophosphate, EC 2.4.2.7
   PRPP + 5-Amino-4-imidazolecarboxyamide → PPi + AICAR  (cytosol)

31. 5'-Phosphoribosylformylglycinamide:L-glutamine amido-ligase, EC 6.3.5.3
   H2O + ATP + L-Glutamine + N-Formyl-GAR → ADP + Phosphate + L-Glutamate + H+ + 5'-Phosphoribosylformylglycinamidine  (cytosol)

32. 2-(Formamido)-N1-(5-phosphoribosyl)acetamidine cyclo-ligase, EC 6.3.3.1
   ATP + 5'-Phosphoribosylformylglycinamidine ⇌ ADP + Phosphate + H+ + AIR  (cytosol)

33. Ribonucleotide reductase: GTP, EC 1.17.4.2
   GTP + trdrd → H2O + dGTP + trdox  (cytosol)

Subsystem: Purine metabolism